L-histidine degradation into L-glutamate in Nocardioides perillae

Class: Amino-acid degradation. Proteins placed by automatic annotation (unreviewed entries).

Sub-pathway: N-formimidoyl-L-glutamate from L-histidine
Step 1 of 3: histidine ammonia-lyase (EC 4.3.1.3). Genes: BJ989_000790 (A0A7Y9RQ50)
  L-histidine = trans-urocanate + NH4(+) [RHEA:21232]
Step 2 of 3: urocanate hydratase (EC 4.2.1.49). Genes: hutU (BJ989_000791, A0A7Y9RQ51)
  4-imidazolone-5-propanoate = trans-urocanate + H2O [RHEA:13101]
Step 3 of 3: imidazolonepropionase (EC 3.5.2.7). Genes: hutI (BJ989_000805, A0A7Y9RQ63)
  4-imidazolone-5-propanoate + H2O = N-formimidoyl-L-glutamate [RHEA:23660]
